Fatty acid beta-oxidation in Oreochromis aureus

Class: Lipid metabolism. Proteins placed by automatic annotation (unreviewed entries).

Member: carnitine O-palmitoyltransferase (EC 2.3.1.21). Genes: LOC116309959 (A0A668RTK0), cpt1ab (A0A668S1H9), CPT1B (A0A668T7L7), CPT1C (A0A668TPJ6)
  (R)-carnitine + hexadecanoyl-CoA = O-hexadecanoyl-(R)-carnitine + CoA [RHEA:12661]
Member: carnitine O-palmitoyltransferase (EC 2.3.1.21); carnitine O-octanoyltransferase (EC 2.3.1.137). Genes: CPT2 (A0A668SBB0)
  (R)-carnitine + hexadecanoyl-CoA = O-hexadecanoyl-(R)-carnitine + CoA [RHEA:12661]
  octanoyl-CoA + (R)-carnitine = O-octanoyl-(R)-carnitine + CoA [RHEA:17177]
  4,8-dimethylnonanoyl-CoA + (R)-carnitine = O-4,8-dimethylnonanoyl-(R)-carnitine + CoA [RHEA:44860]
  (9Z)-tetradecenoyl-CoA + (R)-carnitine = O-(9Z)-tetradecenoyl-(R)-carnitine + CoA [RHEA:44848]
  eicosanoyl-CoA + (R)-carnitine = O-eicosanoyl-(R)-carnitine + CoA [RHEA:44844]
  tetradecanoyl-CoA + (R)-carnitine = O-tetradecanoyl-(R)-carnitine + CoA [RHEA:44832]
  (R)-carnitine + (9Z)-octadecenoyl-CoA = O-(9Z)-octadecenoyl-(R)-carnitine + CoA [RHEA:44856]
  decanoyl-CoA + (R)-carnitine = O-decanoyl-(R)-carnitine + CoA [RHEA:44828]
  (R)-carnitine + octadecanoyl-CoA = O-octadecanoyl-(R)-carnitine + CoA [RHEA:44840]
  (5Z)-tetradecenoyl-CoA + (R)-carnitine = O-(5Z)-tetradecenoyl-(R)-carnitine + CoA [RHEA:44852]
  dodecanoyl-CoA + (R)-carnitine = O-dodecanoyl-R-carnitine + CoA [RHEA:40279]
Member: enoyl-CoA hydratase (EC 4.2.1.17); long-chain-3-hydroxyacyl-CoA dehydrogenase (EC 1.1.1.211). Genes: hadhaa (A0A668T6B4)
  a (3S)-3-hydroxyacyl-CoA = a (2E)-enoyl-CoA + H2O [RHEA:16105]
  a 4-saturated-(3S)-3-hydroxyacyl-CoA = a (3E)-enoyl-CoA + H2O [RHEA:20724]
  (3S)-hydroxyhexadecanoyl-CoA + NAD(+) = 3-oxohexadecanoyl-CoA + NADH + H(+) [RHEA:31159]
  (3S)-hydroxydecanoyl-CoA + NAD(+) = 3-oxodecanoyl-CoA + NADH + H(+) [RHEA:31187]
  (3S)-hydroxyhexadecanoyl-CoA = (2E)-hexadecenoyl-CoA + H2O [RHEA:31163]
  (3S)-hydroxyoctanoyl-CoA + NAD(+) = 3-oxooctanoyl-CoA + NADH + H(+) [RHEA:31195]
  (3S)-3-hydroxydodecanoyl-CoA = (2E)-dodecenoyl-CoA + H2O [RHEA:31075]
  (3S)-3-hydroxydodecanoyl-CoA + NAD(+) = 3-oxododecanoyl-CoA + NADH + H(+) [RHEA:31179]
  (3S)-hydroxyoctanoyl-CoA = (2E)-octenoyl-CoA + H2O [RHEA:31199]
  (3S)-hydroxytetradecanoyl-CoA + NAD(+) = 3-oxotetradecanoyl-CoA + NADH + H(+) [RHEA:31167]
  1'-[1,2-di-(9Z,12Z-octadecadienoyl)-sn-glycero-3-phospho]-3'-[1-(9Z,12Z-octadecadienoyl)-sn-glycero-3-phospho]-glycerol + (9Z)-octadecenoyl-CoA = 1'-[1,2-di-(9Z,12Z-octadecadienoyl)-sn-glycero-3-phospho]-3'-[1-(9Z,12Z-octadecadienoyl)-2-(9Z-octadecenoyl)-sn-glycero-3-phospho]-glycerol + CoA [RHEA:43676]
  1'-[1,2-di-(9Z,12Z-octadecadienoyl)-sn-glycero-3-phospho]-3'-[1-(9Z,12Z-octadecadienoyl)-sn-glycero-3-phospho]-glycerol + hexadecanoyl-CoA = 1'-[1,2-di-(9Z,12Z-octadecadienoyl)-sn-glycero-3-phospho]-3'-[1-(9Z,12Z-octadecadienoyl)-2-hexadecanoyl-sn-glycero-3-phospho]-glycerol + CoA [RHEA:43680]
  1'-[1,2-di-(9Z,12Z-octadecadienoyl)-sn-glycero-3-phospho]-3'-[1-(9Z,12Z-octadecadienoyl)-sn-glycero-3-phospho]-glycerol + (9Z,12Z)-octadecadienoyl-CoA = 1',3'-bis-[1,2-di-(9Z,12Z-octadecadienoyl)-sn-glycero-3-phospho]-glycerol + CoA [RHEA:43672]
  a long-chain (3S)-3-hydroxy fatty acyl-CoA + NAD(+) = a long-chain 3-oxo-fatty acyl-CoA + NADH + H(+) [RHEA:52656]
Member: enoyl-CoA hydratase (EC 4.2.1.17); long-chain-3-hydroxyacyl-CoA dehydrogenase (EC 1.1.1.211). Genes: hadhab (A0A668TX08)
  a (3S)-3-hydroxyacyl-CoA = a (2E)-enoyl-CoA + H2O [RHEA:16105]
  a 4-saturated-(3S)-3-hydroxyacyl-CoA = a (3E)-enoyl-CoA + H2O [RHEA:20724]
  (3S)-hydroxyhexadecanoyl-CoA + NAD(+) = 3-oxohexadecanoyl-CoA + NADH + H(+) [RHEA:31159]
  (3S)-hydroxydecanoyl-CoA + NAD(+) = 3-oxodecanoyl-CoA + NADH + H(+) [RHEA:31187]
  (3S)-hydroxyoctanoyl-CoA + NAD(+) = 3-oxooctanoyl-CoA + NADH + H(+) [RHEA:31195]
  (3S)-hydroxyhexadecanoyl-CoA = (2E)-hexadecenoyl-CoA + H2O [RHEA:31163]
  (3S)-hydroxytetradecanoyl-CoA + NAD(+) = 3-oxotetradecanoyl-CoA + NADH + H(+) [RHEA:31167]
  (3S)-3-hydroxydodecanoyl-CoA + NAD(+) = 3-oxododecanoyl-CoA + NADH + H(+) [RHEA:31179]
  (3S)-3-hydroxydodecanoyl-CoA = (2E)-dodecenoyl-CoA + H2O [RHEA:31075]
  (3S)-hydroxyoctanoyl-CoA = (2E)-octenoyl-CoA + H2O [RHEA:31199]
  1'-[1,2-di-(9Z,12Z-octadecadienoyl)-sn-glycero-3-phospho]-3'-[1-(9Z,12Z-octadecadienoyl)-sn-glycero-3-phospho]-glycerol + (9Z,12Z)-octadecadienoyl-CoA = 1',3'-bis-[1,2-di-(9Z,12Z-octadecadienoyl)-sn-glycero-3-phospho]-glycerol + CoA [RHEA:43672]
  1'-[1,2-di-(9Z,12Z-octadecadienoyl)-sn-glycero-3-phospho]-3'-[1-(9Z,12Z-octadecadienoyl)-sn-glycero-3-phospho]-glycerol + hexadecanoyl-CoA = 1'-[1,2-di-(9Z,12Z-octadecadienoyl)-sn-glycero-3-phospho]-3'-[1-(9Z,12Z-octadecadienoyl)-2-hexadecanoyl-sn-glycero-3-phospho]-glycerol + CoA [RHEA:43680]
  1'-[1,2-di-(9Z,12Z-octadecadienoyl)-sn-glycero-3-phospho]-3'-[1-(9Z,12Z-octadecadienoyl)-sn-glycero-3-phospho]-glycerol + (9Z)-octadecenoyl-CoA = 1'-[1,2-di-(9Z,12Z-octadecadienoyl)-sn-glycero-3-phospho]-3'-[1-(9Z,12Z-octadecadienoyl)-2-(9Z-octadecenoyl)-sn-glycero-3-phospho]-glycerol + CoA [RHEA:43676]
  a long-chain (3S)-3-hydroxy fatty acyl-CoA + NAD(+) = a long-chain 3-oxo-fatty acyl-CoA + NADH + H(+) [RHEA:52656]
Member: enoyl-CoA hydratase (EC 4.2.1.17); long-chain-3-hydroxyacyl-CoA dehydrogenase (EC 1.1.1.211). Genes: hadhab (A0A668U0Q3)
  a (3S)-3-hydroxyacyl-CoA = a (2E)-enoyl-CoA + H2O [RHEA:16105]
  a 4-saturated-(3S)-3-hydroxyacyl-CoA = a (3E)-enoyl-CoA + H2O [RHEA:20724]
  (3S)-hydroxyhexadecanoyl-CoA + NAD(+) = 3-oxohexadecanoyl-CoA + NADH + H(+) [RHEA:31159]
  (3S)-hydroxydecanoyl-CoA + NAD(+) = 3-oxodecanoyl-CoA + NADH + H(+) [RHEA:31187]
  (3S)-hydroxyoctanoyl-CoA + NAD(+) = 3-oxooctanoyl-CoA + NADH + H(+) [RHEA:31195]
  (3S)-hydroxyhexadecanoyl-CoA = (2E)-hexadecenoyl-CoA + H2O [RHEA:31163]
  (3S)-hydroxytetradecanoyl-CoA + NAD(+) = 3-oxotetradecanoyl-CoA + NADH + H(+) [RHEA:31167]
  (3S)-3-hydroxydodecanoyl-CoA + NAD(+) = 3-oxododecanoyl-CoA + NADH + H(+) [RHEA:31179]
  (3S)-3-hydroxydodecanoyl-CoA = (2E)-dodecenoyl-CoA + H2O [RHEA:31075]
  (3S)-hydroxyoctanoyl-CoA = (2E)-octenoyl-CoA + H2O [RHEA:31199]
  1'-[1,2-di-(9Z,12Z-octadecadienoyl)-sn-glycero-3-phospho]-3'-[1-(9Z,12Z-octadecadienoyl)-sn-glycero-3-phospho]-glycerol + (9Z,12Z)-octadecadienoyl-CoA = 1',3'-bis-[1,2-di-(9Z,12Z-octadecadienoyl)-sn-glycero-3-phospho]-glycerol + CoA [RHEA:43672]
  a long-chain (3S)-3-hydroxy fatty acyl-CoA + NAD(+) = a long-chain 3-oxo-fatty acyl-CoA + NADH + H(+) [RHEA:52656]
  1'-[1,2-di-(9Z,12Z-octadecadienoyl)-sn-glycero-3-phospho]-3'-[1-(9Z,12Z-octadecadienoyl)-sn-glycero-3-phospho]-glycerol + hexadecanoyl-CoA = 1'-[1,2-di-(9Z,12Z-octadecadienoyl)-sn-glycero-3-phospho]-3'-[1-(9Z,12Z-octadecadienoyl)-2-hexadecanoyl-sn-glycero-3-phospho]-glycerol + CoA [RHEA:43680]
  1'-[1,2-di-(9Z,12Z-octadecadienoyl)-sn-glycero-3-phospho]-3'-[1-(9Z,12Z-octadecadienoyl)-sn-glycero-3-phospho]-glycerol + (9Z)-octadecenoyl-CoA = 1'-[1,2-di-(9Z,12Z-octadecadienoyl)-sn-glycero-3-phospho]-3'-[1-(9Z,12Z-octadecadienoyl)-2-(9Z-octadecenoyl)-sn-glycero-3-phospho]-glycerol + CoA [RHEA:43676]
Member: enoyl-CoA hydratase (EC 4.2.1.17); long-chain-3-hydroxyacyl-CoA dehydrogenase (EC 1.1.1.211). Genes: hadhab (A0A668U1V0)
  a (3S)-3-hydroxyacyl-CoA = a (2E)-enoyl-CoA + H2O [RHEA:16105]
  a 4-saturated-(3S)-3-hydroxyacyl-CoA = a (3E)-enoyl-CoA + H2O [RHEA:20724]
  (3S)-hydroxyhexadecanoyl-CoA + NAD(+) = 3-oxohexadecanoyl-CoA + NADH + H(+) [RHEA:31159]
  (3S)-hydroxydecanoyl-CoA + NAD(+) = 3-oxodecanoyl-CoA + NADH + H(+) [RHEA:31187]
  (3S)-hydroxyoctanoyl-CoA + NAD(+) = 3-oxooctanoyl-CoA + NADH + H(+) [RHEA:31195]
  (3S)-hydroxyhexadecanoyl-CoA = (2E)-hexadecenoyl-CoA + H2O [RHEA:31163]
  (3S)-hydroxytetradecanoyl-CoA + NAD(+) = 3-oxotetradecanoyl-CoA + NADH + H(+) [RHEA:31167]
  (3S)-hydroxyoctanoyl-CoA = (2E)-octenoyl-CoA + H2O [RHEA:31199]
  (3S)-3-hydroxydodecanoyl-CoA = (2E)-dodecenoyl-CoA + H2O [RHEA:31075]
  (3S)-3-hydroxydodecanoyl-CoA + NAD(+) = 3-oxododecanoyl-CoA + NADH + H(+) [RHEA:31179]
  1'-[1,2-di-(9Z,12Z-octadecadienoyl)-sn-glycero-3-phospho]-3'-[1-(9Z,12Z-octadecadienoyl)-sn-glycero-3-phospho]-glycerol + (9Z)-octadecenoyl-CoA = 1'-[1,2-di-(9Z,12Z-octadecadienoyl)-sn-glycero-3-phospho]-3'-[1-(9Z,12Z-octadecadienoyl)-2-(9Z-octadecenoyl)-sn-glycero-3-phospho]-glycerol + CoA [RHEA:43676]
  1'-[1,2-di-(9Z,12Z-octadecadienoyl)-sn-glycero-3-phospho]-3'-[1-(9Z,12Z-octadecadienoyl)-sn-glycero-3-phospho]-glycerol + hexadecanoyl-CoA = 1'-[1,2-di-(9Z,12Z-octadecadienoyl)-sn-glycero-3-phospho]-3'-[1-(9Z,12Z-octadecadienoyl)-2-hexadecanoyl-sn-glycero-3-phospho]-glycerol + CoA [RHEA:43680]
  a long-chain (3S)-3-hydroxy fatty acyl-CoA + NAD(+) = a long-chain 3-oxo-fatty acyl-CoA + NADH + H(+) [RHEA:52656]
  1'-[1,2-di-(9Z,12Z-octadecadienoyl)-sn-glycero-3-phospho]-3'-[1-(9Z,12Z-octadecadienoyl)-sn-glycero-3-phospho]-glycerol + (9Z,12Z)-octadecadienoyl-CoA = 1',3'-bis-[1,2-di-(9Z,12Z-octadecadienoyl)-sn-glycero-3-phospho]-glycerol + CoA [RHEA:43672]
Member: carnitine O-octanoyltransferase (EC 2.3.1.137). Genes: CROT (A0A668TGF3)
  octanoyl-CoA + (R)-carnitine = O-octanoyl-(R)-carnitine + CoA [RHEA:17177]
  4,8-dimethylnonanoyl-CoA + (R)-carnitine = O-4,8-dimethylnonanoyl-(R)-carnitine + CoA [RHEA:44860]
Member: 3-hydroxyacyl-CoA dehydrogenase (EC 1.1.1.35); enoyl-CoA hydratase (EC 4.2.1.17); Delta(3)-Delta(2)-enoyl-CoA isomerase (EC 5.3.3.8). Genes: EHHADH (A0A668TXR3)
  a (3S)-3-hydroxyacyl-CoA + NAD(+) = a 3-oxoacyl-CoA + NADH + H(+) [RHEA:22432]
  a 4-saturated-(3S)-3-hydroxyacyl-CoA = a (3E)-enoyl-CoA + H2O [RHEA:20724]
  a (3E)-enoyl-CoA = a 4-saturated (2E)-enoyl-CoA [RHEA:45228]
  a (3Z)-enoyl-CoA = a 4-saturated (2E)-enoyl-CoA [RHEA:45900]
  (3S)-hydroxyhexadecanoyl-CoA + NAD(+) = 3-oxohexadecanoyl-CoA + NADH + H(+) [RHEA:31159]
  (3S)-hydroxyhexanoyl-CoA = (2E)-hexenoyl-CoA + H2O [RHEA:30547]
  (3S)-hydroxydecanoyl-CoA = (2E)-decenoyl-CoA + H2O [RHEA:31191]
  (3S)-hydroxydecanoyl-CoA + NAD(+) = 3-oxodecanoyl-CoA + NADH + H(+) [RHEA:31187]
  (3E)-decenoyl-CoA = (2E)-decenoyl-CoA [RHEA:45752]
  (3E)-hexenoyl-CoA = (2E)-hexenoyl-CoA [RHEA:45736]
  (3S)-hydroxyhexadecanoyl-CoA = (2E)-hexadecenoyl-CoA + H2O [RHEA:31163]
  (3E,5Z)-tetradecadienoyl-CoA = (2E,5Z)-tetradecadienoyl-CoA [RHEA:47464]
  (3Z)-hexenoyl-CoA = (2E)-hexenoyl-CoA [RHEA:45748]
  (3E,5Z)-octadienoyl-CoA = (2E,5Z)-octadienoyl-CoA [RHEA:49932]
  (2E)-hexadecenedioyl-CoA + H2O = (3S)-hydroxyhexadecanedioyl-CoA [RHEA:40259]
  (3S)-hydroxyhexadecanedioyl-CoA + NAD(+) = 3-oxohexadecanedioyl-CoA + NADH + H(+) [RHEA:40267]
  (2S,3S)-3-hydroxy-2-methylbutanoyl-CoA = (2E)-2-methylbut-2-enoyl-CoA + H2O [RHEA:31119]
Member. Genes: ENSOABG00000010571.2 (A0A668T6Z5)
  4,8-dimethylnonanoyl-CoA + (R)-carnitine = O-4,8-dimethylnonanoyl-(R)-carnitine + CoA [RHEA:44860]
Member. Genes: ECH1 (A0A668RF28)
  (3E,5Z)-octadienoyl-CoA = (2E,4E)-octadienoyl-CoA [RHEA:45244]
  (3E,5Z,8Z,11Z,14Z)-eicosapentaenoyl-CoA = (2E,4E,8Z,11Z,14Z)-eicosapentaenoyl-CoA [RHEA:45224]
Other members. Genes: HSD17B4 (A0A668TML5)
